Carotenoid biosynthesis in Krokinobacter sp. (strain 4H-3-7-5)
Subsystem of Path2Models BMID000000140497, a genome-scale metabolic model of Krokinobacter sp. (strain 4H-3-7-5). It holds 23 reactions and 5 genes.
The model assigns no subsystems; reactions are grouped by the KEGG pathway of their KEGG reaction, so a group may be only a fragment of its pathway. Arrows are two-way because the pipeline did not curate directions.

reaction | equation | compartment | EC | gene rule | PMID
MNXR60535_i: alpha-cryptoxanthin,NADH:oxygen 3-oxidoreductase | H2O + lutein + NAD(+) <=> H(+) + NADH(2-) + alpha-cryptoxanthin + dioxygen | intracellular | 1.14.13.129 | Krodi_1945 | -
MNXR60438_i: echinenone,NADH:oxygen 3'-oxidoreductase | H2O + 3'-hydroxyechinenone + NAD(+) <=> H(+) + NADH(2-) + echinenone + dioxygen | intracellular | 1.14.13.129 | Krodi_1945 | -
MNXR17398_i: echinenone,NADH:oxygen 3-oxidoreductase | H2O + 3-hydroxyechinenone + NAD(+) <=> H(+) + NADH(2-) + echinenone + dioxygen | intracellular | 1.14.13.129 | Krodi_1945 | -
MNXR17404_i: canthaxanthin,NADH:oxygen 3-oxidoreductase | H2O + adonirubin + NAD(+) <=> H(+) + NADH(2-) + canthaxanthin + dioxygen | intracellular | 1.14.13.129 | Krodi_1945 | -
MNXR17408_i: phoenicoxanthin,NADH:oxygen 3'-oxidoreductase | H2O + astaxanthin + NAD(+) <=> H(+) + NADH(2-) + adonirubin + dioxygen | intracellular | 1.14.13.129 | Krodi_1945 | -
MNXR60441_i: 3'-hydroxyechinenone,NADH:oxygen 3-oxidoreductase | H2O + adonixanthin + NAD(+) <=> H(+) + NADH(2-) + 3'-hydroxyechinenone + dioxygen | intracellular | 1.14.13.129 | Krodi_1945 | -
MNXR17406_i: 3-hydroxyechinenone,NADH:oxygen 3'-oxidoreductase | H2O + adonixanthin + NAD(+) <=> H(+) + NADH(2-) + dioxygen + 3-hydroxyechinenone | intracellular | 1.14.13.129 | Krodi_1945 | -
MNXR9392_i: beta-cryptoxanthin,NADH:oxygen 3'-oxidoreductase | H2O + zeaxanthin + NAD(+) <=> H(+) + NADH(2-) + beta-cryptoxanthin + dioxygen | intracellular | 1.14.13.129 | Krodi_1945 | -
MNXR9391_i: beta-carotene,NADH:oxygen 3-oxidoreductase | beta-cryptoxanthin + H2O + NAD(+) <=> H(+) + NADH(2-) + dioxygen + all-trans-beta-carotene | intracellular | 1.14.13.129 | Krodi_1945 | -
MNXR15454_i: carotenoid beta-end group lyase (decyclizing) | all-trans-beta-carotene <=> gamma-carotene | intracellular | 5.5.1.19 | Krodi_1029 | -
MNXR16029_i: carotenoid beta-end group lyase (decyclizing) | lycopene <=> gamma-carotene | intracellular | 5.5.1.19 | Krodi_1029 | -
MNXR60434_i: alpha-carotene,NADH:oxygen 3-oxidoreductase | H2O + NAD(+) + zeinoxanthin <=> H(+) + NADH(2-) + alpha-carotene + dioxygen | intracellular | 1.14.13.129 | Krodi_1945 | -
MNXR60336_i: carotenoid beta-end group lyase (decyclizing) | delta-carotene <=> alpha-carotene | intracellular | 5.5.1.-, 5.5.1.19 | Krodi_1029 | -
MNXR59719_i: Neurosporene, hydrogen-donor:oxygen oxidoreductase | 2 H2O + lycopene + an oxidized electron acceptor <=> AH2 + dioxygen + neurosporene | intracellular | 1.3.5.6, 1.3.99.26, 1.3.99.30, 1.3.99.31 | Krodi_1947 | -
MNXR61213_i: 15-cis-phytoene:acceptor oxidoreductase | 15-cis-phytoene + an oxidized electron acceptor <=> all-trans-phytofluene + AH2 | intracellular | 1.3.99.-, 1.3.99.28, 1.3.99.29, 1.3.99.30, 1.3.99.31 | Krodi_1947 or MetaCyc_GHAF_1978_MONOMER | -
MNXR59715_i: 15-cis-phytoene:acceptor oxidoreductase | all-trans-zeta-carotene + AH2 <=> all-trans-phytofluene + an oxidized electron acceptor | intracellular | 1.3.5.5, 1.3.99.-, 1.3.99.28, 1.3.99.29, 1.3.99.30, 1.3.99.31 | Krodi_1947 | -
MNXR59717_i: zeta-Carotene, hydrogen-donor:oxygen oxidoreductase | 2 H2O + an oxidized electron acceptor + neurosporene <=> all-trans-zeta-carotene + AH2 + dioxygen | intracellular | 1.3.5.6, 1.3.99.26, 1.3.99.28, 1.3.99.30, 1.3.99.31 | Krodi_1947 | -
MNXR15795_i: carotenoid beta-end group lyase (decyclizing) | neurosporene <=> beta-zeacarotene | intracellular | 5.5.1.-, 5.5.1.19 | Krodi_1029 | -
MNXR17616_i: carotenoid beta-end group lyase (decyclizing) | beta-zeacarotene <=> 7,8-Dihydro-beta-carotene | intracellular | 5.5.1.19 | Krodi_1029 | -
MNXR57020_i: Geranylgeranyl-diphosphate:geranylgeranyl-diphosphate geranylgeranyltransferase | 2 Geranylgeranyl diphosphate <=> diphosphate(3-) + (1R,2R,3R)-prephytoene diphosphate | intracellular | 2.5.1.32, 2.5.1.99 | - | -
MNXR8603_i: prephytoene diphosphate:geranylgeranyl-diphosphate geranylgeranyltransferase | diphosphate(3-) + all-trans-phytoene <=> (1R,2R,3R)-prephytoene diphosphate | intracellular | 2.5.1.32, 2.5.1.99 | MetaCyc_GHAF_1977_MONOMER | -
MNXR15602_i: prephytoene diphosphate:geranylgeranyl-diphosphate geranylgeranyltransferase | diphosphate(3-) + 15-cis-phytoene <=> (1R,2R,3R)-prephytoene diphosphate | intracellular | 2.5.1.32 | MetaCyc_GHAF_1977_MONOMER | -
MNXR59177_i: farnesyl-diphosphate:farnesyl-diphosphate farnesyltransferase | 2 Farnesyl diphosphate <=> diphosphate(3-) + presqualene diphosphate | intracellular | 2.5.1.-, 2.5.1.103, 2.5.1.21, 2.5.1.96 | MetaCyc_GHAF_1977_MONOMER | -